MapMan bin: Protein modification > targeting peptide maturation > plastid
Species: Oropetium thomaeum
Database: MapMan bin assignment (PLAZA 5.0)
Identifier: 18.11.3
Parent bin: Protein modification > targeting peptide maturation
Child terms with annotated genes: Protein modification > targeting peptide maturation > plastid > plastidial protease (EGY) (2); Protein modification > targeting peptide maturation > plastid > plastidial inner envelope protease (AraSP) (1); Protein modification > targeting peptide maturation > plastid > carboxy-terminal processing peptidase (CtpA) (3); Protein modification > targeting peptide maturation > plastid > plastidic signal peptidase (PLSP/TPP) (4); Protein modification > targeting peptide maturation > plastid > stromal processing peptidase (SPP) (1)

Protein modification > targeting peptide maturation > plastid > plastidial protease (EGY) (2):
Ot_Chr3_gn34015 Ot_Chr4_g07830

Protein modification > targeting peptide maturation > plastid > plastidial inner envelope protease (AraSP) (1):
Ot_Chr4_g24533

Protein modification > targeting peptide maturation > plastid > carboxy-terminal processing peptidase (CtpA) (3):
Ot_Chr1_g04627, Ot_Chr2_g23514, Ot_Chr3_g11691

Protein modification > targeting peptide maturation > plastid > plastidic signal peptidase (PLSP/TPP) (4):
Ot_Chr4_g07672, Ot_Chr2_g05706, Ot_Chr1_g24928, Ot_Chr1_g19103

Protein modification > targeting peptide maturation > plastid > stromal processing peptidase (SPP) (1):
Ot_Chr2_g15853
